Organism: Nitrosomonas communis. Proteins placed by automatic annotation (unreviewed entries).

Sub-pathway: L-glutamate from L-proline
Step 2 of 2: L-glutamate gamma-semialdehyde dehydrogenase (EC 1.2.1.88); proline dehydrogenase (EC 1.5.5.2). Genes: AAW31_13055 (A0A0F7KH97), SAMN05421863_10837 (A0A1I4VH39)
  L-glutamate 5-semialdehyde + NAD(+) + H2O = L-glutamate + NADH + 2 H(+) [RHEA:30235]
  L-proline + a quinone = (S)-1-pyrroline-5-carboxylate + a quinol + H(+) [RHEA:23784]

Pathway: L-proline degradation into L-glutamate (amino-acid degradation) in Nitrosomonas communis.
